Organism: Brachypodium distachyon
Source: MapMan bin assignment (PLAZA 5.0)

Asparagine (9):
- LOC100830419 (asparagine synthetase [glutamine-hydrolyzing] 2)
- LOC100830770 (asparagine synthetase [glutamine-hydrolyzing] 1)
- LOC100833460 (omega-amidase, chloroplastic)
- LOC100833757 (omega-amidase, chloroplastic)
- LOC100838056 (probable isoaspartyl peptidase/L-asparaginase 2)
- LOC100839462 (asparagine synthetase [glutamine-hydrolyzing])
- LOC100840890 (isoaspartyl peptidase/L-asparaginase 1)
- LOC100842260 (serine--glyoxylate aminotransferase)
- LOC100845946 (isoaspartyl peptidase/L-asparaginase 1)

Acids (49):
Bradi1g07032, Bradi1g07038, Bradi1g74360, Bradi3g60640, LOC100821636, LOC100821746, LOC100823741, LOC100824461, LOC100826132, LOC100826805, LOC100827448, LOC100827466, LOC100828599, LOC100828612, LOC100828918, LOC100829216, LOC100829265, LOC100831152, LOC100831819, LOC100833277, LOC100833289, LOC100833488, LOC100834023, LOC100834116, LOC100834273,
LOC100834482, LOC100834797, LOC100834960, LOC100835243, LOC100835465, LOC100836410, LOC100836641, LOC100836808, LOC100837096, LOC100837535, LOC100837599, LOC100837608, LOC100837615, LOC100837759, LOC100838649, LOC100838685, LOC100839637, LOC100839697, LOC100839737, LOC100839814, LOC100841399, LOC100842309, LOC100842496, LOC100843234

MapMan bin: Amino acid metabolism > biosynthesis > aspartate family
Identifier: 4.1.2
Parent bin: Amino acid metabolism > biosynthesis
Child terms with annotated genes: Amino acid metabolism > biosynthesis > aspartate family > asparagine (9); Amino acid metabolism > biosynthesis > aspartate family > aspartate-derived amino acids (49)
